Pathway: Exopolysaccharide biosynthesis - Micromonospora maris
KEGG pathway vma00543
Organism: Micromonospora maris (Prokaryotes > Bacteria > Actinomycetota > Micromonospora)
Derived from the reference map by orthology, which does not show that the pathway is active here.
Class: Metabolism > Glycan biosynthesis and metabolism

Extracellular polysaccharides or exopolysaccharides (EPS) are diverse macromolecules synthesized by microorganisms and secreted into the surrounding environment. Major parts of biofilms for bacterial communities are formed by exopolysaccharides, such as colonic acid, alginate, Psl polysaccharide, poly-N-acetyl-glucosamine and vibrio polysaccharide. Other examples of EPSs include amylovoran and stewartan in plant-pathogenic bacteria, as well as industrially used xanthan.

Genes
  VAB18032_02120: glycosyl transferase family 2 [K11936; EC 2.4.1.-]
